Cellular respiration > tricarboxylic acid cycle > succinate dehydrogenase complex > assembly
Solanum tuberosum, MapMan bin assignment (PLAZA 5.0)

Identifier: 2.3.6.2
Parent bin: Cellular respiration > tricarboxylic acid cycle > succinate dehydrogenase complex
Child terms with annotated genes: Cellular respiration > tricarboxylic acid cycle > succinate dehydrogenase complex > assembly > flavinylation factor (SDHAF2) (1); Cellular respiration > tricarboxylic acid cycle > succinate dehydrogenase complex > assembly > assembly factor (SDHAF4) (1)

Cellular respiration > tricarboxylic acid cycle > succinate dehydrogenase complex > assembly > flavinylation factor (SDHAF2) (1):
- LOC102604677 (succinate dehydrogenase assembly factor 2, mitochondrial)

Cellular respiration > tricarboxylic acid cycle > succinate dehydrogenase complex > assembly > assembly factor (SDHAF4) (1):
- PGSC0003DMG400009118
